Organism: Shewanella fodinae. Proteins placed by automatic annotation (unreviewed entries).

Sub-pathway: dTMP from thymine
Step 1 of 2: thymidine phosphorylase (EC 2.4.2.4); pyrimidine-nucleoside phosphorylase (EC 2.4.2.2). Genes: deoA (EDC91_12347, A0A4R2F573)
  thymidine + phosphate = 2-deoxy-alpha-D-ribose 1-phosphate + thymine [RHEA:16037]

Pathway: dTMP biosynthesis via salvage pathway (pyrimidine metabolism) in Shewanella fodinae.
